Organism: Usitatibacter palustris. Proteins placed by automatic annotation (unreviewed entries).

Other members. Genes: efp (DSM104440_02669, A0A6M4HB30)

Pathway: polypeptide chain elongation (protein biosynthesis) in Usitatibacter palustris.
